Other Amino Acid Metabolism in Mycobacterium lacus DSM 44577
Subsystem of EMBL GEMs Mycobacterium lacus DSM 44577, a genome-scale metabolic model of Mycobacterium lacus DSM 44577. It holds 5 reactions and 3 genes.
The model file names no subsystems; reactions are grouped by the subsystem or pathway that their identifiers have in BiGG, VMH, KEGG or MetaCyc, so a group may be only a fragment of its pathway.

1. Amidase, EC 3.5.1.4
   H2O + Acetamide => Acetate + Ammonium  (cytosol)
   Genes: WP_085161035.1

2. Choline dehydrogenase, EC 1.1.1.1
   Choline + NAD+ => Betaine aldehyde + H+ + NADH  (cytosol)
   Genes: WP_085161949.1

3. D amino acid oxidase, EC 1.4.3.3
   D-Alanine + H2O + O2 => Hydrogen peroxide + Ammonium + Pyruvate  (cytosol)
   Genes: WP_085158115.1

4. G glutamyltransferase, EC 2.3.2.2
   L-Alanine + Reduced glutathione => Cys-Gly + 5 L Glutamyl L alanine  (cytosol)

5. NH4OH dissociation
   H+ + Ammonium hydroxide <=> H2O + Ammonium  (cytosol)